Organism: Arabidopsis thaliana
Source: MapMan bin assignment (PLAZA 5.0)

Genes assigned to this bin (1):
- AT5G51740 (Peptidase family M48 family protein)

MapMan bin: Protein homeostasis > proteolysis > metallopeptidase activities > M48 families > zinc metalloprotease (OMA1)
Identifier: 19.4.5.5.3
Parent bin: Protein homeostasis > proteolysis > metallopeptidase activities > M48 families
